Butanoate metabolism in Sphaerotilus natans subsp. natans DSM 6575

Class: Lipid metabolism. Proteins placed by automatic annotation (unreviewed entries).

Member: hydroxybutyrate-dimer hydrolase (EC 3.1.1.22). Genes: X805_30780 (A0A059KIK8)
  (3R)-hydroxybutanoate dimer + H2O = 2 (R)-3-hydroxybutanoate + H(+) [RHEA:10172]
